A KEGG organism pathway
Organism: Ruania alkalisoli (Prokaryotes > Bacteria > Actinomycetota > Ruania)
Genes are placed on KEGG's reference pathway by orthology. The organism may not use every step.

Reactions
  L-Glutamate => gamma-L-Glutamyl-L-cysteine. ATP + L-Glutamate + L-Cysteine <=> ADP + Orthophosphate + gamma-L-Glutamyl-L-cysteine (R00894, EC 6.3.2.2). Catalysed by glutamate---cysteine ligase / carboxylate-amine ligase: IM660_14975.
  5-Oxoproline => L-Glutamate. ATP + 5-Oxoproline + 2 H2O <=> ADP + Orthophosphate + L-Glutamate (R00251, EC 3.5.2.9). Catalysed by 5-oxoprolinase (ATP-hydrolysing) subunit A: IM660_13065.
  Glutathione => Cys-Gly + L-Glutamate. Glutathione + H2O <=> Cys-Gly + L-Glutamate (R00494, EC 3.4.19.13). Catalysed by gamma-glutamyltranspeptidase / glutathione hydrolase: IM660_01275.
  Cys-Gly => Glycine + L-Cysteine. Cys-Gly + H2O <=> L-Cysteine + Glycine (R00899, EC 3.4.11.1, 3.4.11.2). Catalysed by leucyl aminopeptidase: IM660_05675, IM660_10550; aminopeptidase N: pepN (IM660_05240).
  Glutathione + L-Amino acid => (5-L-Glutamyl)-L-amino acid + Cys-Gly. Glutathione + L-Amino acid <=> Cys-Gly + (5-L-Glutamyl)-L-amino acid (R01262, EC 2.3.2.2). Catalysed by gamma-glutamyltranspeptidase / glutathione hydrolase: IM660_01275.
  R-S-Glutathione => R-S-Cysteinylglycine + L-Glutamate. R-S-Glutathione + H2O <=> R-S-Cysteinylglycine + L-Glutamate (R03916, EC 2.3.2.2). Catalysed by gamma-glutamyltranspeptidase / glutathione hydrolase: IM660_01275.
  R-S-Cysteinylglycine => S-Substituted L-cysteine + Glycine. R-S-Cysteinylglycine + H2O <=> S-Substituted L-cysteine + Glycine (R04951, EC 3.4.11.1, 3.4.11.2). Catalysed by leucyl aminopeptidase: IM660_05675, IM660_10550; aminopeptidase N: pepN.
  NADP+ => NADPH. Isocitrate + NADP+ <=> 2-Oxoglutarate + CO2 + NADPH + H+ (R00267, EC 1.1.1.42). Catalysed by isocitrate dehydrogenase: IM660_14485.
  NADP+ => NADPH. 6-Phospho-D-gluconate + NADP+ <=> D-Ribulose 5-phosphate + CO2 + NADPH + H+ (R01528, EC 1.1.1.44). Catalysed by 6-phosphogluconate dehydrogenase: gnd (IM660_00015), gndA (IM660_11165).
  NADP+ => NADPH. beta-D-Glucose 6-phosphate + NADP+ <=> D-Glucono-1,5-lactone 6-phosphate + NADPH + H+ (R02736, EC 1.1.1.363, 1.1.1.49). Catalysed by glucose-6-phosphate 1-dehydrogenase: IM660_09140, IM660_11390.

Compounds on the reference map, across all species
NADPH; NADP+; Acetyl-CoA; L-Glutamate; Glycine; Glutathione; Ascorbate; L-Ornithine; L-Cysteine; Glutathione disulfide; Putrescine; L-Amino acid; Spermidine; gamma-L-Glutamyl-L-cysteine; Spermine; RX; Cys-Gly; Cadaverine; 5-Oxoproline; Trypanothione; R-S-Glutathione; Trypanothione disulfide; Bis-gamma-glutamylcystine; (5-L-Glutamyl)-L-amino acid; Dehydroascorbate; S-Substituted L-cysteine; S-Substituted N-acetyl-L-cysteine; R-S-Cysteinylglycine; Glutathionylspermidine; Glutathionylspermine; Bis(glutathionyl)spermine; Bis(glutathionyl)spermine disulfide; Aminopropylcadaverine; Glutathionylaminopropylcadaverine; Homotrypanothione; Homotrypanothione disulfide; Tryparedoxin; Tryparedoxin disulfide

This pathway is Glutathione metabolism - Ruania alkalisoli.
KEGG pathway halt00480
Class: Metabolism > Metabolism of other amino acids

Related pathways
  Arginine biosynthesis; Alanine, aspartate and glutamate metabolism; Cysteine and methionine metabolism; Taurine and hypotaurine metabolism; Cyanoamino acid metabolism
